Organism: Coffea canephora
Source: MapMan bin assignment (PLAZA 5.0)

Ribonucleotide (RN) anabolism (20):
Cc00_g04440, Cc00_g15210, Cc01_g05380, Cc02_g09140, Cc02_g09680, Cc02_g16810, Cc02_g23270, Cc02_g28610, Cc04_g11240, Cc05_g02410, Cc05_g02550, Cc06_g16640, Cc06_g17320, Cc07_g16480, Cc07_g18320, Cc09_g05060, Cc09_g05080, Cc10_g15440, Cc10_g15470, Cc11_g04240

GMP biosynthesis (5):
Cc04_g12410, Cc06_g01130, Cc08_g14800, Cc09_g01940, Cc11_g13610

Salvage pathway (6):
Cc10_g06450, Cc08_g00490, Cc10_g05670, Cc04_g04460, Cc08_g12840, Cc06_g04020

Phosphotransfers (8):
Cc03_g02980, Cc04_g09990, Cc06_g03450, Cc06_g07370, Cc06_g16920, Cc07_g00650, Cc09_g02340, Cc10_g11290

Catabolism (13):
Cc02_g31500, Cc03_g04910, Cc02_g26120, Cc07_g19600, Cc02_g31490, Cc10_g02830, Cc09_g05270, Cc02_g09390, Cc03_g15930, Cc06_g05570, Cc02_g13200, Cc07_g19610, Cc08_g11330

Extracellular ATP (10):
Cc00_g11850, Cc02_g05550, Cc02_g12240, Cc02_g12250, Cc02_g12260, Cc03_g02620, Cc04_g10480, Cc05_g05950, Cc08_g10790, Cc11_g12990

MapMan bin: Nucleotide metabolism > purines
Identifier: 6.1
Parent bin: Nucleotide metabolism
Child terms with annotated genes: Nucleotide metabolism > purines > ribonucleotide (RN) anabolism (20); Nucleotide metabolism > purines > GMP biosynthesis (5); Nucleotide metabolism > purines > salvage pathway (6); Nucleotide metabolism > purines > phosphotransfers (8); Nucleotide metabolism > purines > catabolism (13); Nucleotide metabolism > purines > extracellular ATP (10)
